A KEGG organism pathway
Organism: Aegicerorhabdus qinzhovensis (Prokaryotes > Bacteria > other Gammaproteobacteria > Aegicerorhabdus)
Genes are placed on KEGG's reference pathway by orthology. The organism may not use every step.
Only part of this genome's gene assignments is listed here.

[Reactions]
2-C-Methyl-D-erythritol 2,4-cyclodiphosphate => 1-Hydroxy-2-methyl-2-butenyl 4-diphosphate. 2-C-Methyl-D-erythritol 2,4-cyclodiphosphate + 2 Reduced ferredoxin <=> 1-Hydroxy-2-methyl-2-butenyl 4-diphosphate + H2O + 2 Oxidized ferredoxin (R08689, EC 1.17.7.1). Catalysed by (E)-4-hydroxy-3-methylbut-2-enyl-diphosphate synthase: ispG (WDB71_11840).
2-C-Methyl-D-erythritol 2,4-cyclodiphosphate => 1-Hydroxy-2-methyl-2-butenyl 4-diphosphate. 1-Hydroxy-2-methyl-2-butenyl 4-diphosphate + H2O + Oxidized flavodoxin <=> 2-C-Methyl-D-erythritol 2,4-cyclodiphosphate + Reduced flavodoxin (R10859, EC 1.17.7.3). Catalysed by (E)-4-hydroxy-3-methylbut-2-enyl-diphosphate synthase: ispG.

Name of this pathway: Terpenoid backbone biosynthesis - Aegicerorhabdus qinzhovensis
KEGG pathway aqn00900
Class: Metabolism > Metabolism of terpenoids and polyketides
